EMBL GEMs Massilia niastensis DSM 21313: Fatty acid activation
Organism: Massilia niastensis DSM 21313
6 reactions and 4 genes.
The model file names no subsystems; reactions are grouped by the subsystem or pathway that their identifiers have in BiGG, VMH, KEGG or MetaCyc, so a group may be only a fragment of its pathway.

- ATP + CoA + Hexadecanoate (n-C16:0) => AMP + Palmitoyl-CoA (n-C16:0CoA) + Diphosphate in the cytosol. Fatty acid  CoA ligase  hexadecanoate (EC 6.2.1.3), encoded by WP_020651779.1 or WP_020654214.1 or WP_020656498.1 or WP_020656803.1.
- ATP + CoA + Hexadecenoate (n-C16:1) => AMP + Hexadecenoyl-CoA (n-C16:1CoA) + Diphosphate in the cytosol. Fatty acid  CoA ligase  hexadecenoate, encoded by WP_020651779.1 or WP_020654214.1 or WP_020656498.1 or WP_020656803.1.
- ATP + CoA + Octadecanoate (n-C18:0) => AMP + Diphosphate + Stearoyl-CoA (n-C18:0CoA) in the cytosol. Fatty acid  CoA ligase  octadecanoate (EC 6.2.1.3), encoded by WP_020654214.1.
- ATP + CoA + Octadecenoate (n-C18:1) => AMP + Octadecenoyl-CoA (n-C18:1CoA) + Diphosphate in the cytosol. Fatty acid  CoA ligase  octadecenoate, encoded by WP_020651779.1 or WP_020654214.1 or WP_020656498.1 or WP_020656803.1.
- ATP + CoA + Arachidic acid => AMP + Diphosphate + Arachidyl coenzyme A in the cytosol. Fatty-acid--CoA ligase, encoded by WP_020654214.1.
- ATP + CoA + Octanoate (n-C8:0) => AMP + Octanoyl-CoA (n-C8:0CoA) + Diphosphate in the cytosol. Fatty-acid--CoA ligase (octanoate) (EC 6.2.1.3), encoded by WP_020654214.1.

Genes: WP_020651779.1, WP_020654214.1, WP_020656498.1, WP_020656803.1